# Photosynthesis > photorespiration > glycine decarboxylase complex

Organism: Dioscorea dumetorum
Source: MapMan bin assignment (PLAZA 5.0)

Photosynthesis > photorespiration > glycine decarboxylase complex > glycine dehydrogenase component P-protein (2):
DDU225G0021, DDU314G0094

Photosynthesis > photorespiration > glycine decarboxylase complex > aminomethyltransferase component T-protein (2):
- DDU733G0015
- DDU739G0628

Photosynthesis > photorespiration > glycine decarboxylase complex > dihydrolipoyl dehydrogenase component L-protein (2):
DDU082G0015, DDU479G0247

Photosynthesis > photorespiration > glycine decarboxylase complex > lipoamide-containing component H-protein (6):
- DDU681G0121
- DDU235G0004
- DDU517G0012
- DDU479G0257
- DDU002G0142
- DDU272G0418

Identifier: 1.3.4
Parent bin: Photosynthesis > photorespiration
Child terms with annotated genes: Photosynthesis > photorespiration > glycine decarboxylase complex > glycine dehydrogenase component P-protein (2); Photosynthesis > photorespiration > glycine decarboxylase complex > aminomethyltransferase component T-protein (2); Photosynthesis > photorespiration > glycine decarboxylase complex > dihydrolipoyl dehydrogenase component L-protein (2); Photosynthesis > photorespiration > glycine decarboxylase complex > lipoamide-containing component H-protein (6)
